Organism: Longimycelium tulufanense. Proteins placed by automatic annotation (unreviewed entries).

Member: long-chain-fatty-acyl-CoA reductase (EC 1.2.1.50). Genes: GCM10012275_20410 (A0A8J3CBK8)
  a long-chain fatty aldehyde + NADP(+) + CoA = a long-chain fatty acyl-CoA + NADPH + H(+) [RHEA:15437]

Pathway: fatty acid reduction for biolumincescence (lipid metabolism) in Longimycelium tulufanense.
